L-phenylalanine biosynthesis in Salmonella enterica subsp. enterica serovar Typhimurium str. LT2

Class: Amino-acid biosynthesis. Proteins placed by automatic annotation (unreviewed entries).

Sub-pathway: phenylpyruvate from prephenate
Step 1 of 1: prephenate dehydratase (EC 4.2.1.51); chorismate mutase (EC 5.4.99.5). Genes: pheA (STM2667, Q8ZMW7)
  prephenate + H(+) = 3-phenylpyruvate + CO2 + H2O [RHEA:21648]
  chorismate = prephenate [RHEA:13897]
